# DPPA2
Organism: Homo sapiens
Evidence: text mining, prediction, high-throughput screens or automatic expansion of pathway diagrams; not curated as such by hand
Identifier: Q7Z7J5
Protein name: Developmental pluripotency-associated protein 2

Text-mined or predicted regulation:
- Transcription factors without a cited paper, each regulates transcription of DPPA2: CTCF, STAT1 [PAZAR, DoRothEA confidence D]